Organism: Secale cereale
Source: MapMan bin assignment (PLAZA 5.0)

Genes assigned to this bin (1):
- GWHGASIY006750

MapMan bin: Protein homeostasis > ubiquitin-proteasome system > ubiquitin-fold protein deconjugation > ubiquitin deconjugation > UBP deubiquitinase activities > deubiquitinase (UBP24)
Identifier: 19.2.3.1.1.9
Parent bin: Protein homeostasis > ubiquitin-proteasome system > ubiquitin-fold protein deconjugation > ubiquitin deconjugation > UBP deubiquitinase activities
